One subsystem of EMBL GEMs Thermithiobacillus tepidarius DSM 3134, a genome-scale metabolic model of Thermithiobacillus tepidarius DSM 3134: 6 reactions and 3 genes.
The model file names no subsystems; reactions are grouped by the subsystem or pathway that their identifiers have in BiGG, VMH, KEGG or MetaCyc, so a group may be only a fragment of its pathway.

1. Quinon:iron(III) oxidoreductase
   2 Fe3+ [extracellular space] + Ubiquinol [cytosol] => 2 Fe2+ [extracellular space] + 2 H+ [extracellular space] + Ubiquinone [cytosol]

2. Ferredoxin NADPH linked hydrogenase
   2 H2 + Nicotinamide adenine dinucleotide phosphate + Ferredoxin (oxidized form 4:2) <=> 3 H+ + Nicotinamide adenine dinucleotide phosphate - reduced + Ferredoxin (reduced form 4:2)  (cytosol)

3. NADH dehydrogenase
   3 H+ [cytosol] + Nicotinamide adenine dinucleotide - reduced [cytosol] + Ubiquinone [cytosol] => Nicotinamide adenine dinucleotide [cytosol] + 2 H+ [extracellular space] + Ubiquinol [cytosol]
   Genes: WP_028989708.1 or WP_028989730.1

4. Cytochrome-c oxidase (2 protons translocated) periplasm, EC 1.9.3.1
   4 H+ [cytosol] + 0.5 O2 [cytosol] + 2 Ferrocytochrome C [cytosol] => H2O [cytosol] + 2 H+ [periplasm] + 2 Ferricytochrome c [cytosol]

5. Cytochrome b Cytochrome c electron transfer
   Ferrocytochrome c C42H53FeN8O6S2 + Ferricytochrome c <=> Ferricytochrome b + Ferrocytochrome C  (cytosol)
   Genes: WP_081662799.1

6. Cytochrome b Menaquinone oxidoreductase
   Menaquinol 8 [cytosol] + 2 Ferricytochrome b [cytosol] => Menaquinone 8 [cytosol] + 2 H+ [periplasm] + 2 Ferrocytochrome c C42H53FeN8O6S2 [cytosol]

Genes: WP_081662799.1, WP_028989708.1, WP_028989730.1

Subsystem: Energy Metabolism